AGORA2 Propionibacterium namnetense SK182B JCVI: Tyrosine metabolism
Organism: Propionibacterium namnetense SK182B JCVI
4 reactions and 5 genes.
Reactions are grouped by the subsystem they have in other AGORA2 strains.

1. Arogenate dehydrogenase (NAD+) (L_AROND), EC 1.3.1.43
   L-Arogenate + NAD+ ⇌ CO2 + NADH + L-tyrosine  (cytoplasm)
   Genes: 1051006.4.308_22.peg
   MetaNetX MNXR7251

2. Arogenate dehydrogenase (NADP+) (L_ARONR), EC 1.3.1.78
   L-Arogenate + NADP+ ⇌ CO2 + NADPH + L-tyrosine  (cytoplasm)
   Genes: HMPREF1162_RS01510
   MetaNetX MNXR8606

3. Tyrosine Transaminase (TYRTA), EC 2.6.1.1, 2.6.1.5, 2.6.1.57, 2.6.1.9
   2-Oxoglutarate + L-tyrosine ⇌ 3-(4-hydroxyphenyl)pyruvate + L-glutamate  (cytoplasm)
   Genes: 1051006.4.2020_17.peg or 1051006.4.365_20.peg
   KEGG R00734; MetaNetX MNXR105000

4. 4-Hydroxyphenylpyruvate:Oxygen Oxidoreductase (34HPPOR), EC 1.13.11.27
   3-(4-hydroxyphenyl)pyruvate + O2 → CO2 + homogentisate  (cytoplasm)
   Genes: HMPREF1162_RS06875
   Rhea 16192; KEGG R02521; MetaNetX MNXR94843

Genes: HMPREF1162_RS06875, 1051006.4.308_22.peg, HMPREF1162_RS01510, 1051006.4.2020_17.peg, 1051006.4.365_20.peg